# Fructose and mannose metabolism - Streptomyces kordofanensis
KEGG pathway skor00051
Organism: Streptomyces kordofanensis (Prokaryotes > Bacteria > Actinomycetota > Streptomyces)
Derived from the reference map by orthology, which does not show that the pathway is active here.
Only part of this genome's gene assignments is listed here.
Class: Metabolism > Carbohydrate metabolism

[Reactions]
  D-Fructose 1,6-bisphosphate => D-Fructose 6-phosphate. D-Fructose 1,6-bisphosphate + H2O <=> D-Fructose 6-phosphate + Orthophosphate (R00762, EC 3.1.3.11). Catalysed by fructose-1,6-bisphosphatase II: glpX (LUW75_07195).
  D-Glyceraldehyde 3-phosphate <=> Glycerone phosphate (R01015, EC 5.3.1.1). Catalysed by triosephosphate isomerase (TIM): tpiA (LUW75_19475).
